L-phenylalanine biosynthesis in Malonomonas rubra DSM 5091

Class: Amino-acid biosynthesis. Proteins placed by automatic annotation (unreviewed entries).

Sub-pathway: phenylpyruvate from prephenate
Step 1 of 1: prephenate dehydratase (EC 4.2.1.51); chorismate mutase (EC 5.4.99.5). Genes: SAMN02745165_00481 (A0A1M6CC64)
  prephenate + H(+) = 3-phenylpyruvate + CO2 + H2O [RHEA:21648]
  chorismate = prephenate [RHEA:13897]
